MapMan bin: Phytohormone action > jasmonic acid > conjugation and degradation > jasmonoyl-amino acid hydroxylase
Species: Actinidia chinensis
Database: MapMan bin assignment (PLAZA 5.0)
Identifier: 11.7.3.4
Parent bin: Phytohormone action > jasmonic acid > conjugation and degradation

Genes assigned to this bin (2):
- Actinidia05919
- Actinidia36199
